AGORA2 Brachyspira aalborgi PC4226IV: Ubiquinone and other terpenoid-quinone biosynthesis
Organism: Brachyspira aalborgi PC4226IV
12 reactions.

1. Chorismate pyruvate lyase (CHRPL), EC 4.1.3.40
   chorismate => 4-hydroxybenzoate + Pyruvate  (cytosol)

2. Hydroxybenzoate octaprenyltransferase (HBZOPT), EC 2.5.1.39
   4-hydroxybenzoate + all-trans-Octaprenyl diphosphate => 3-Octaprenyl-4-hydroxybenzoate + Diphosphate  (cytosol)

3. Octaprenyl-hydroxybenzoate decarboxylase (OPHBDC), EC 4.1.1.-
   3-Octaprenyl-4-hydroxybenzoate + proton => 2-Octaprenylphenol + Carbon dioxide  (cytosol)

4. 2-Octaprenylphenol hydroxylase (anaerobic) (OPHHX3)
   2-Octaprenylphenol + 2 ATP + 3 Water + Nicotinamide adenine dinucleotide => 2-Octaprenyl-6-hydroxyphenol + 2 ADP + 3 proton + Nicotinamide adenine dinucleotide - reduced + 2 hydrogenphosphate  (cytosol)

5. 2-octaprenyl-6-hydroxyphenol methylase (OHPHM), EC 2.1.1.222, 2.1.1.64
   2-Octaprenyl-6-hydroxyphenol + S-Adenosyl-L-methionine => 2-Octaprenyl-6-methoxyphenol + S-Adenosyl-L-homocysteine + proton  (cytosol)

6. 2-octaprenyl-6-methoxyphenol hydroxylase (anaerobic) (OMPHHX3), EC 1.14.13.-
   2-Octaprenyl-6-methoxyphenol + 2 ATP + 3 Water + Nicotinamide adenine dinucleotide => 2-Octaprenyl-6-methoxy-1,4-benzoquinol + 2 ADP + 3 proton + Nicotinamide adenine dinucleotide - reduced + 2 hydrogenphosphate  (cytosol)

7. 2-Octaprenyl-6-methoxy-benzoquinol methylase (OMBZLM), EC 2.1.1.201
   2-Octaprenyl-6-methoxy-1,4-benzoquinol + S-Adenosyl-L-methionine => 2-Octaprenyl-3-methyl-6-methoxy- 1,4-benzoquinol + S-Adenosyl-L-homocysteine + proton  (cytosol)

8. 2-Octaprenyl-3-methyl-6-methoxy-1,4-benzoquinol hydroxylase (anaerobic) (OMMBLHX3), EC 1.14.13.-
   2-Octaprenyl-3-methyl-6-methoxy- 1,4-benzoquinol + 2 ATP + 3 Water + Nicotinamide adenine dinucleotide => 2-Octaprenyl-3-methyl-5-hydroxy-6-methoxy-1,4-benzoquinol + 2 ADP + 3 proton + Nicotinamide adenine dinucleotide - reduced + 2 hydrogenphosphate  (cytosol)

9. 3-Dimethylubiquinonol 3-methyltransferase (DMQMT), EC 2.1.1.64
   2-Octaprenyl-3-methyl-5-hydroxy-6-methoxy-1,4-benzoquinol + S-Adenosyl-L-methionine => S-Adenosyl-L-homocysteine + proton + Ubiquinol-8  (cytosol)

10. S-adenosylmethione:2-demthylmenaquinone methyltransferase (menaquinone 7), reversed (AMMQT7rev), EC 2.1.1.163
   S-Adenosyl-L-homocysteine + proton + Menaquinone 7 => 2-Demethylmenaquinone 7 + S-Adenosyl-L-methionine  (cytosol)

11. 1,4-dihydroxy-2-naphthoate polyprenyltransferase (DHNAOT7), EC 2.5.1.74
   2-Demethylmenaquinone 7 + Carbon dioxide + Nicotinamide adenine dinucleotide - reduced + Diphosphate => 1,4-Dihydroxy-2-naphthoate + all-trans-Heptaprenyl diphosphate + Nicotinamide adenine dinucleotide  (cytosol)

12. 1,4-dihydroxy-2-naphthoate octaprenyltransferase (DHNAOT4), EC 2.5.1.74
   1,4-Dihydroxy-2-naphthoate + proton + all-trans-Octaprenyl diphosphate => 2-Demethylmenaquinol 8 + Carbon dioxide + Diphosphate  (cytosol)